Protoheme biosynthesis in Glossina palpalis gambiensis

Class: Porphyrin-containing compound metabolism. Proteins placed by automatic annotation (unreviewed entries).

Sub-pathway: protoheme from protoporphyrin-IX
Step 1 of 1: protoporphyrin ferrochelatase (EC 4.98.1.1). Genes: GPPI020681 (A0A1B0B6R7), GPPI050697 (A0A1B0C6T7)
  heme b + 2 H(+) = protoporphyrin IX + Fe(2+) [RHEA:22584]
